Pentose phosphate pathway in Aspergillus ibericus CBS 121593

Class: Carbohydrate degradation. Proteins placed by automatic annotation (unreviewed entries).

Sub-pathway: D-ribose 5-phosphate from D-ribulose 5-phosphate (non-oxidative stage)
Step 1 of 1: ribose-5-phosphate isomerase (EC 5.3.1.6). Genes: BO80DRAFT_381236 (A0A395H220)
  aldehydo-D-ribose 5-phosphate = D-ribulose 5-phosphate [RHEA:14657]

Sub-pathway: D-glyceraldehyde 3-phosphate and beta-D-fructose 6-phosphate from D-ribose 5-phosphate and D-xylulose 5-phosphate (non-oxidative stage)
Step 2 of 3: transaldolase (EC 2.2.1.2). Genes: BO80DRAFT_447002 (A0A395GXX2), BO80DRAFT_150394 (A0A395GY25)
  D-sedoheptulose 7-phosphate + D-glyceraldehyde 3-phosphate = D-erythrose 4-phosphate + beta-D-fructose 6-phosphate [RHEA:17053]

Sub-pathway: D-ribulose 5-phosphate from D-glucose 6-phosphate (oxidative stage)
Step 1 of 3: glucose-6-phosphate dehydrogenase (NADP(+)) (EC 1.1.1.49); glucose-6-phosphate dehydrogenase [NAD(P)(+)] (EC 1.1.1.363). Genes: BO80DRAFT_423372 (A0A395H4W8)
  D-glucose 6-phosphate + NADP(+) = 6-phospho-D-glucono-1,5-lactone + NADPH + H(+) [RHEA:15841]
Step 2 of 3: 6-phosphogluconolactonase (EC 3.1.1.31). Genes: BO80DRAFT_433628 (A0A395H402)
  6-phospho-D-glucono-1,5-lactone + H2O = 6-phospho-D-gluconate + H(+) [RHEA:12556]
Step 3 of 3: phosphogluconate dehydrogenase (NADP(+)-dependent, decarboxylating) (EC 1.1.1.44). Genes: BO80DRAFT_424940 (A0A395H3G1)
  6-phospho-D-gluconate + NADP(+) = D-ribulose 5-phosphate + CO2 + NADPH [RHEA:10116]

Sub-pathway: D-xylulose 5-phosphate from D-ribulose 5-phosphate (non-oxidative stage)
Step 1 of 1: ribulose-phosphate 3-epimerase (EC 5.1.3.1). Genes: BO80DRAFT_347000 (A0A395H9W4)
  D-ribulose 5-phosphate = D-xylulose 5-phosphate [RHEA:13677]

Not placed at a step:
Member: S-methyl-5'-thioadenosine phosphorylase (EC 2.4.2.28). Genes: BO80DRAFT_459247 (A0A395GKS8)
  S-methyl-5'-thioadenosine + phosphate = 5-(methylsulfanyl)-alpha-D-ribose 1-phosphate + adenine [RHEA:11852]
